Pathway: D-Amino acid metabolism - Pseudopedobacter saltans
KEGG pathway psn00470
Organism: Pseudopedobacter saltans (Prokaryotes > Bacteria > Bacteroidota > Pseudopedobacter)
Genes are placed on KEGG's reference pathway by orthology. The organism may not use every step.
Class: Metabolism > Metabolism of other amino acids

Reactions
- L-Alanine <=> D-Alanine (R00401, EC 5.1.1.1). Catalysed by Alr-MurF fusion protein: Pedsa_0984.
- D-Alanine => D-Alanyl-D-alanine. ATP + 2 D-Alanine <=> ADP + Orthophosphate + D-Alanyl-D-alanine (R01150, EC 6.3.2.4). Catalysed by D-alanine-D-alanine ligase: Pedsa_1076.
- D-Glutamate => UDP-N-acetylmuramoyl-L-alanyl-D-glutamate. ATP + UDP-N-acetylmuramoyl-L-alanine + D-Glutamate <=> ADP + Orthophosphate + UDP-N-acetylmuramoyl-L-alanyl-D-glutamate (R02783, EC 6.3.2.9). Catalysed by UDP-N-acetylmuramoylalanine--D-glutamate ligase: Pedsa_0132.
- N-Acetyl-D-glutamate <=> N-Acetyl-L-glutamate (R13097, EC 5.1.1.25). Catalysed by L-Ala-D/L-Glu epimerase / N-acetyl-D-glutamate racemase: Pedsa_2828, Pedsa_3460.
- L-Glutamate <=> D-Glutamate (R00260, EC 5.1.1.3). Catalysed by glutamate racemase: Pedsa_1950.
- LL-2,6-Diaminoheptanedioate <=> meso-2,6-Diaminoheptanedioate (R02735, EC 5.1.1.7). Catalysed by diaminopimelate epimerase: Pedsa_2761.
- meso-2,6-Diaminoheptanedioate => L-Lysine. meso-2,6-Diaminoheptanedioate <=> L-Lysine + CO2 (R00451, EC 4.1.1.20). Catalysed by diaminopimelate decarboxylase: Pedsa_1480.
